Glycine biosynthesis in Nocardioides oleivorans

Class: Amino-acid biosynthesis. Proteins placed by automatic annotation (unreviewed entries).

Sub-pathway: glycine from L-serine
Step 1 of 1: glycine hydroxymethyltransferase (EC 2.1.2.1). Genes: glyA (EUA93_17750, A0A4Q2RSF2)
  (6R)-5,10-methylene-5,6,7,8-tetrahydrofolate + glycine + H2O = (6S)-5,6,7,8-tetrahydrofolate + L-serine [RHEA:15481]
